# Cell cycle organisation > organellar DNA replication > DNA recombination > recombination mediator (RAD52)

Organism: Avicennia marina
Source: MapMan bin assignment (PLAZA 5.0)

Genes assigned to this bin (3):
- MSTRG.19534
- MSTRG.25506
- MSTRG.6038

Identifier: 13.5.7.2
Parent bin: Cell cycle organisation > organellar DNA replication > DNA recombination
